Organism: Anaerotalea alkaliphila. Proteins placed by automatic annotation (unreviewed entries).

Sub-pathway: N(2)-acetyl-L-ornithine from L-glutamate
Step 1 of 4: amino-acid N-acetyltransferase (EC 2.3.1.1); glutamate N-acetyltransferase (EC 2.3.1.35). Genes: argJ (GXN74_04035, A0A7X5KNN0)
  L-glutamate + acetyl-CoA = N-acetyl-L-glutamate + CoA + H(+) [RHEA:24292]
  N(2)-acetyl-L-ornithine + L-glutamate = N-acetyl-L-glutamate + L-ornithine [RHEA:15349]
Step 2 of 4: acetylglutamate kinase (EC 2.7.2.8). Genes: argB (GXN74_04030, A0A7X5KLJ9)
  N-acetyl-L-glutamate + ATP = N-acetyl-L-glutamyl 5-phosphate + ADP [RHEA:14629]
Step 3 of 4: N-acetyl-gamma-glutamyl-phosphate reductase (EC 1.2.1.38). Genes: argC (GXN74_05505, A0A7X5HV32)
  N-acetyl-L-glutamate 5-semialdehyde + phosphate + NADP(+) = N-acetyl-L-glutamyl 5-phosphate + NADPH + H(+) [RHEA:21588]
Step 4 of 4: acetylornithine transaminase (EC 2.6.1.11). Genes: argD (GXN74_04025, A0A7X5HUL1)
  N(2)-acetyl-L-ornithine + 2-oxoglutarate = N-acetyl-L-glutamate 5-semialdehyde + L-glutamate [RHEA:18049]

Sub-pathway: carbamoyl phosphate from bicarbonate
Step 1 of 1: carbamoyl-phosphate synthase (glutamine-hydrolyzing) (EC 6.3.5.5). Genes: carA (GXN74_10575, A0A7X5HWZ5), carA (GXN74_04020, A0A7X5KMG0)
  hydrogencarbonate + L-glutamine + 2 ATP + H2O = carbamoyl phosphate + L-glutamate + 2 ADP + phosphate + 2 H(+) [RHEA:18633]
  L-glutamine + H2O = L-glutamate + NH4(+) [RHEA:15889]
Step 1 of 1: carbamoyl-phosphate synthase (glutamine-hydrolyzing) (EC 6.3.5.5); carbamoyl-phosphate synthase (ammonia) (EC 6.3.4.16). Genes: carB (GXN74_04015, A0A7X5HUK0), carB (GXN74_10580, A0A7X5HX98)
  hydrogencarbonate + L-glutamine + 2 ATP + H2O = carbamoyl phosphate + L-glutamate + 2 ADP + phosphate + 2 H(+) [RHEA:18633]
  hydrogencarbonate + NH4(+) + 2 ATP = carbamoyl phosphate + 2 ADP + phosphate + 2 H(+) [RHEA:18029]

Sub-pathway: L-arginine from L-ornithine and carbamoyl phosphate
Step 2 of 3: argininosuccinate synthase (EC 6.3.4.5). Genes: argG (GXN74_04045, A0A7X5KLP7)
  L-citrulline + L-aspartate + ATP = 2-(N(omega)-L-arginino)succinate + AMP + diphosphate + H(+) [RHEA:10932]
Step 3 of 3: argininosuccinate lyase (EC 4.3.2.1). Genes: argH (GXN74_04050, A0A7X5HUH4)
  2-(N(omega)-L-arginino)succinate = fumarate + L-arginine [RHEA:24020]

Not placed at a step:
Other members. Genes: argR (GXN74_00700, A0A7X5HTC5)

Pathway: L-arginine biosynthesis (amino-acid biosynthesis) in Anaerotalea alkaliphila.
